Monobactam biosynthesis - Aliarcobacter trophiarum
KEGG pathway atp00261
Organism: Aliarcobacter trophiarum (Prokaryotes > Bacteria > Campylobacterota > Aliarcobacter)
Projected from a reference pathway through KEGG orthologs, so not all of it need apply to this organism.
Class: Metabolism > Biosynthesis of other secondary metabolites

Monobactams are beta-lactam antibiotics containing a monocyclic beta-lactam nucleus, which is structurally different from penicillin and cephalosporin core structures with another fused ring. This diagram shows biosynthesis of nocardicin A, a naturally occurring monobactam, via the pentapeptide formed by condensation of L-4-hydroxyphenylglycine (L-pHPG), L-arginine and L-serine. Other naturally occurring monobactams are also shown but the biosynthetic pathway is not yet fully characterized. Sulfazecin and other 3-aminomonobactamic acid derivatives are derived from serine or threonine, and tabtoxinine-beta-lactam is a phytotoxin. Aztreonam, a synthetic monobactam originally isolated as SQ 26,180 from Chromobacterium violaceum, is the first clinically used monobactam.

Reactions:
L-Aspartate => 4-Phospho-L-aspartate. ATP + L-Aspartate <=> ADP + 4-Phospho-L-aspartate (R00480, EC 2.7.2.4). Catalysed by aspartate kinase: lysC (ATR_1015).
Sulfate => Adenylyl sulfate. ATP + Sulfate <=> Diphosphate + Adenylyl sulfate (R00529, EC 2.7.7.4). Catalysed by sulfate adenylyltransferase subunit 1: cysN (ATR_1941); sulfate adenylyltransferase subunit 2: cysD (ATR_1942).
Pyruvate + L-Aspartate 4-semialdehyde => (2S,4S)-4-Hydroxy-2,3,4,5-tetrahydrodipicolinate. L-Aspartate 4-semialdehyde + Pyruvate <=> (2S,4S)-4-Hydroxy-2,3,4,5-tetrahydrodipicolinate + H2O (R10147, EC 4.3.3.7). Catalysed by 4-hydroxy-tetrahydrodipicolinate synthase: dapA (ATR_1093).
(2S,4S)-4-Hydroxy-2,3,4,5-tetrahydrodipicolinate => 2,3,4,5-Tetrahydrodipicolinate. 2,3,4,5-Tetrahydrodipicolinate + NAD+ + H2O <=> (2S,4S)-4-Hydroxy-2,3,4,5-tetrahydrodipicolinate + NADH + H+ (R04198, EC 1.17.1.8). Catalysed by 4-hydroxy-tetrahydrodipicolinate reductase: dapB (ATR_0314).
(2S,4S)-4-Hydroxy-2,3,4,5-tetrahydrodipicolinate => 2,3,4,5-Tetrahydrodipicolinate. 2,3,4,5-Tetrahydrodipicolinate + NADP+ + H2O <=> (2S,4S)-4-Hydroxy-2,3,4,5-tetrahydrodipicolinate + NADPH + H+ (R04199, EC 1.17.1.8). Catalysed by 4-hydroxy-tetrahydrodipicolinate reductase: dapB.

Other genes on the map:
asd (ATR_0538): aspartate-semialdehyde dehydrogenase [K00133; EC 1.2.1.11]
